Photosynthesis > calvin cycle > ribulose-1,5-bisphosphat carboxylase/oxygenase (RuBisCo) activity > RuBisCo assembly > assembly factor (RAF1)
Oropetium thomaeum, MapMan bin assignment (PLAZA 5.0)

Identifier: 1.2.1.2.5
Parent bin: Photosynthesis > calvin cycle > ribulose-1,5-bisphosphat carboxylase/oxygenase (RuBisCo) activity > RuBisCo assembly

Genes assigned to this bin (1):
- Ot_Chr1_g19988
